L-phenylalanine biosynthesis in Ulvibacter litoralis

Class: Amino-acid biosynthesis. Proteins placed by automatic annotation (unreviewed entries).

Sub-pathway: phenylpyruvate from prephenate
Step 1 of 1: prephenate dehydratase (EC 4.2.1.51). Genes: SAMN05421855_101191 (A0A1G7C5B2)
  prephenate + H(+) = 3-phenylpyruvate + CO2 + H2O [RHEA:21648]
